NAD(+) biosynthesis in Thalassospira profundimaris

Class: Cofactor biosynthesis. Proteins placed by automatic annotation (unreviewed entries).

Sub-pathway: iminoaspartate from L-aspartate (oxidase route)
Step 1 of 1: L-aspartate oxidase (EC 1.4.3.16). Genes: TH25_06440 (A0A367XES7)
  L-aspartate + O2 = iminosuccinate + H2O2 [RHEA:25876]

Sub-pathway: quinolinate from L-kynurenine
Step 2 of 3: kynureninase (EC 3.7.1.3). Genes: kynU (TH25_17955, A0A367WW74)
  L-kynurenine + H2O = anthranilate + L-alanine + H(+) [RHEA:16813]
  3-hydroxy-L-kynurenine + H2O = 3-hydroxyanthranilate + L-alanine + H(+) [RHEA:25143]
Step 2 of 3: kynureninase (EC 3.7.1.3). Genes: kynU (TH30_21205, A0A367WKW6)
  3-hydroxy-L-kynurenine + H2O = 3-hydroxyanthranilate + L-alanine + H(+) [RHEA:25143]
  L-kynurenine + H2O = anthranilate + L-alanine + H(+) [RHEA:16813]

Sub-pathway: quinolinate from iminoaspartate
Step 1 of 1: quinolinate synthase (EC 2.5.1.72). Genes: nadA (TH25_20525, A0A367WRU7), nadA (TH30_05305, A0A367X5A0)
  iminosuccinate + dihydroxyacetone phosphate = quinolinate + phosphate + 2 H2O + H(+) [RHEA:25888]

Sub-pathway: nicotinate D-ribonucleotide from quinolinate
Step 1 of 1: nicotinate-nucleotide diphosphorylase (carboxylating) (EC 2.4.2.19). Genes: TH30_19830 (A0A367WP65), TH25_20530 (A0A367WSD2), TH25_16540 (A0A367WYF1), TH30_05300 (A0A367X532)
  nicotinate beta-D-ribonucleotide + CO2 + diphosphate = quinolinate + 5-phospho-alpha-D-ribose 1-diphosphate + 2 H(+) [RHEA:12733]

Sub-pathway: deamido-NAD(+) from nicotinate D-ribonucleotide
Step 1 of 1: nicotinate-nucleotide adenylyltransferase (EC 2.7.7.18). Genes: nadD (TH30_05865, A0A367X2S0), nadD (TH25_06410, A0A367XHK0)
  nicotinate beta-D-ribonucleotide + ATP + H(+) = deamido-NAD(+) + diphosphate [RHEA:22860]

Sub-pathway: NAD(+) from deamido-NAD(+) (L-Gln route)
Step 1 of 1: NAD(+) synthase (glutamine-hydrolyzing) (EC 6.3.5.1). Genes: nadE (TH25_21525, A0A367WSP6), nadE (TH30_15875, A0A367WUL0)
  deamido-NAD(+) + L-glutamine + ATP + H2O = L-glutamate + AMP + diphosphate + NAD(+) + H(+) [RHEA:24384]
